# Starch and sucrose metabolism - Haloarcula taiwanensis
KEGG pathway hta00500
Organism: Haloarcula taiwanensis (Prokaryotes > Archaea > Methanobacteriota > Haloarcula)
Projected from a reference pathway through KEGG orthologs, so not all of it need apply to this organism.
Class: Metabolism > Carbohydrate metabolism

[Reactions]
* Starch => D-Glucose 1-phosphate. Starch + Orthophosphate <=> Amylose + D-Glucose 1-phosphate (R02111, EC 2.4.1.1). Catalysed by 4-alpha-glucanotransferase: BVU17_12005.
* D-Glucose 1-phosphate <=> D-Glucose 6-phosphate (R08639, EC 5.4.2.2). Catalysed by phosphomannomutase / phosphoglucomutase: BVU17_14350.
* D-Glucose => D-Glucose 6-phosphate. ATP + D-Glucose <=> ADP + D-Glucose 6-phosphate (R00299, EC 2.7.1.2). Catalysed by glucokinase: BVU17_06120.
* D-Glucose 6-phosphate <=> D-Fructose 6-phosphate (R00771, EC 5.3.1.9). Catalysed by glucose-6-phosphate isomerase: BVU17_02135.
* UDP-glucose + D-Glucose 6-phosphate => alpha,alpha'-Trehalose 6-phosphate. UDP-glucose + alpha-D-Glucose 6-phosphate <=> UDP + alpha,alpha'-Trehalose 6-phosphate (R02737, EC 2.4.1.15). Catalysed by trehalose 6-phosphate synthase: BVU17_04790.
* Cellobiose => D-Glucose. Cellobiose + H2O <=> 2 D-Glucose (R00306, EC 3.2.1.21). Catalysed by beta-glucosidase: BVU17_08295.
* Cellodextrin => Cellobiose + D-Glucose. Cellodextrin + (n-2) H2O <=> (n-2) D-Glucose + Cellobiose (R02887, EC 3.2.1.21). Catalysed by beta-glucosidase: BVU17_08295.
* Starch => D-Glucose. Starch + H2O <=> D-Glucose + Starch (R01790, EC 3.2.1.3). Catalysed by glucoamylase: BVU17_13590.
* Starch <=> Dextrin + Maltose (R02112, EC 3.2.1.1, 3.2.1.133). Catalysed by cyclomaltodextrinase / maltogenic alpha-amylase / neopullulanase: BVU17_12030, BVU17_13580; maltose alpha-D-glucosyltransferase / alpha-amylase: BVU17_11455.
* Maltose <=> alpha,alpha-Trehalose (R01557, EC 5.4.99.16). Catalysed by maltose alpha-D-glucosyltransferase / alpha-amylase: BVU17_11455.
* Maltose => D-Glucose + Amylose. Amylose + n D-Glucose <=> n Maltose (R05196, EC 2.4.1.25). Catalysed by 4-alpha-glucanotransferase: BVU17_12005.
* Dextrin => D-Glucose. Dextrin + H2O <=> D-Glucose + Dextrin (R01791, EC 3.2.1.10, 3.2.1.3). Catalysed by glucoamylase: BVU17_13590; oligo-1,6-glucosidase: BVU17_04725, BVU17_04730.
* Cyclomaltodextrin => Maltodextrin. Cyclomaltodextrin + H2O <=> Maltodextrin (R03122, EC 3.2.1.54). Catalysed by cyclomaltodextrinase / maltogenic alpha-amylase / neopullulanase: BVU17_12030, BVU17_13580.
* Maltodextrin => Maltose. Maltodextrin + H2O <=> Maltose (R11262, EC 3.2.1.1, 3.2.1.133). Catalysed by cyclomaltodextrinase / maltogenic alpha-amylase / neopullulanase: BVU17_12030, BVU17_13580; maltose alpha-D-glucosyltransferase / alpha-amylase: BVU17_11455.
* Sucrose => D-Glucose + D-Fructose. Sucrose + H2O <=> D-Fructose + D-Glucose (R00801, EC 3.2.1.10, 3.2.1.26). Catalysed by oligo-1,6-glucosidase: BVU17_04725, BVU17_04730; beta-fructofuranosidase: BVU17_10015.
* Sucrose 6-phosphate => D-Fructose + D-Glucose 6-phosphate. Sucrose 6-phosphate + H2O <=> D-Fructose + D-Glucose 6-phosphate (R03921, EC 3.2.1.26). Catalysed by beta-fructofuranosidase: BVU17_10015.
* Isomaltose => D-Glucose. Isomaltose + H2O <=> alpha-D-Glucose + D-Glucose (R01718, EC 3.2.1.10). Catalysed by oligo-1,6-glucosidase: BVU17_04725, BVU17_04730.
* Sucrose => Levan + D-Glucose. D-Glucose + Levan <=> Sucrose + Levan (R05140, EC 2.4.1.10). Catalysed by levansucrase: BVU17_10010.
* beta-D-Glucoside => D-Glucose. beta-D-Glucoside + H2O <=> D-Glucose + ROH (R03527, EC 3.2.1.21). Catalysed by beta-glucosidase: BVU17_08295.
